UMP biosynthesis via salvage pathway in Acidihalobacter aeolianus

Class: Pyrimidine metabolism. Proteins placed by automatic annotation (unreviewed entries).

Sub-pathway: UMP from uracil
Step 1 of 1: uracil phosphoribosyltransferase (EC 2.4.2.9). Genes: upp (BJI67_02525, A0A1D8KBN9)
  UMP + diphosphate = 5-phospho-alpha-D-ribose 1-diphosphate + uracil [RHEA:13017]
